IMP biosynthesis via salvage pathway in Amblyomma cajennense

Class: Purine metabolism. Proteins placed by automatic annotation (unreviewed entries).

Sub-pathway: IMP from hypoxanthine
Step 1 of 1: hypoxanthine phosphoribosyltransferase (EC 2.4.2.8). Genes: A0A023FJK6
  IMP + diphosphate = hypoxanthine + 5-phospho-alpha-D-ribose 1-diphosphate [RHEA:17973]

Not placed at a step:
Other members. Genes: A0A023FN91
